KEGG_HISTIDINE_DECARBOXYLASE
Populus trichocarpa, PlantGSEA

histidine decarboxylase

Genes (2):
Potri.002G069800 Potri.005G190500
